Organism: Campylobacter showae RM3277. Proteins placed by automatic annotation (unreviewed entries).

Member: ribonucleoside-diphosphate reductase (EC 1.17.4.1). Genes: CAMSH0001_0086 (C6RIZ0), CAMSH0001_0134 (C6RJ37)
  a 2'-deoxyribonucleoside 5'-diphosphate + [thioredoxin]-disulfide + H2O = a ribonucleoside 5'-diphosphate + [thioredoxin]-dithiol [RHEA:23252]

Pathway: DNA replication (genetic information processing) in Campylobacter showae RM3277.
